Amino Acid Metabolism in Aminobacterium mobile DSM 12262
Subsystem of EMBL GEMs Aminobacterium mobile DSM 12262, a genome-scale metabolic model of Aminobacterium mobile DSM 12262. It holds 4 reactions and 2 genes.
The model file names no subsystems; reactions are grouped by the subsystem or pathway that their identifiers have in BiGG, VMH, KEGG or MetaCyc, so a group may be only a fragment of its pathway.

1. Ornithine transacetylase (ORNTAC), EC 2.3.1.35
   N2-Acetyl-L-ornithine + L-Glutamate ⇌ N-Acetyl-L-glutamate + Ornithine  (cytosol)
   Genes: WP_024821342.1

2. Phenylacetate-CoA ligase (hydroxyphenylacetate) (PACCOAL2), EC 6.2.1.-
   ATP + Coenzyme A + 4-Hydroxyphenylacetate → AMP + Diphosphate + 4 Hydroxyphenylacetyl CoA C29H42N7O18P3S  (cytosol)
   Genes: WP_024822704.1

3. Phenylacetate-CoA ligase (indoleacetate) (PACCOAL3)
   ATP + Coenzyme A + Indole 3 acetate → AMP + Diphosphate + S-2-(indol-3-yl)acetyl-CoA  (cytosol)
   Genes: WP_024822704.1

4. Phosphoserine:homoserine phosphotransferase (STPT1)
   L-Homoserine + O-Phospho-L-serine → O-Phospho-L-homoserine + L-Serine  (cytosol)

Genes: WP_024821342.1, WP_024822704.1